UMP biosynthesis via salvage pathway in Albugo candida

Class: Pyrimidine metabolism. Proteins placed by automatic annotation (unreviewed entries).

Sub-pathway: UMP from uridine
Step 1 of 1: uridine/cytidine kinase (EC 2.7.1.48). Genes: BN9_040430 (A0A024G9A4)
  cytidine + ATP = CMP + ADP + H(+) [RHEA:24674]
  uridine + ATP = UMP + ADP + H(+) [RHEA:16825]
